# Tp4g02280 targets

Organism: Thellungiella parvula
Source: PlantRegMap
Method: promoter scan with the factor's binding motif, no further support

Genes with the motif in their promoter (104):
Tp2g22990, Tp6g15160, Tp1g36770, Tp1g35710, Tp4g23320, Tp5g10090, Tp2g22450, Tp7g04510, Tp4g25880, Tp6g07880, Tp6g35990, Tp5g08140, Tp6g30270, Tp4g15760, Tp1g18190, Tp2g20030, Tp6g32170, Tp2g02050, Tp7g31650, Tp6g03220, Tp4g03060, Tp5g30300, Tp7g19860, Tp5g08950, Tp7g31410,
Tp6g13640, Tp4g29440, Tp6g20330, Tp2g04580, Tp6g24890, Tp5g15450, Tp7g19300, Tp3g33320, Tp1g39780, Tp5g15750, Tp1g06510, Tp6g40880, Tp2g26060, Tp7g00230, Tp2g10800, Tp7g11850, Tp5g03940, Tp3g21270, Tp6g01910, Tp7g15360, Tp6g34780, Tp1g40910, Tp1g25790, Tp5g32190, Tp1g40890,
Tp1g30260, Tp5g16580, Tp2g22980, Tp7g25510, Tp7g24910, Tp5g29890, Tp7g31200, Tp1g09070, Tp6g06260, Tp7g16010, Tp3g21310, Tp2g16020, Tp6g11350, Tp6g01300, Tp5g09210, Tp2g20510, Tp3g23190, Tp1g02420, Tp5g07580, Tp5g35930, Tp4g21760, Tp7g23190, Tp7g00240, Tp2g23400, Tp6g35690,
Tp2g21830, Tp7g03970, Tp3g03170, Tp1g03930, Tp2g27630, Tp5g17450, Tp6g21480, Tp5g19410, Tp5g23200, Tp4g20720, Tp1g08200, Tp6g07760, Tp3g30040, Tp2g24350, Tp4g27070, Tp6g15750, Tp7g28720, Tp2g04160, Tp7g06030, Tp3g25120, Tp3g14800, Tp4g02550, Tp2g20690, Tp4g26550, Tp5g35560,
Tp6g26370, Tp4g29160, Tp4g24390, Tp4g21020
